Organism: Lepisosteus oculatus. Proteins placed by automatic annotation (unreviewed entries).

Sub-pathway: phosphatidylglycerol from CDP-diacylglycerol
Step 1 of 2: CDP-diacylglycerol--glycerol-3-phosphate 1-phosphatidyltransferase (EC 2.7.8.5). Genes: ENSLOCG00000012756.1 (W5N4Z1)
  a CDP-1,2-diacyl-sn-glycerol + sn-glycerol 3-phosphate = a 1,2-diacyl-sn-glycero-3-phospho-(1'-sn-glycero-3'-phosphate) + CMP + H(+) [RHEA:12593]

Pathway: phosphatidylglycerol biosynthesis (phospholipid metabolism) in Lepisosteus oculatus.
